L-cysteine biosynthesis in Salinicoccus cyprini

Class: Amino-acid biosynthesis. Proteins placed by automatic annotation (unreviewed entries).

Sub-pathway: L-cysteine from L-serine
Step 1 of 2: serine O-acetyltransferase (EC 2.3.1.30). Genes: cysE (FO441_10865, A0A558ARU5)
  L-serine + acetyl-CoA = O-acetyl-L-serine + CoA [RHEA:24560]
Step 2 of 2: cysteine synthase (EC 2.5.1.47). Genes: cysK (FO441_10560, A0A558ARQ1), cysK (FO441_08035, A0A558ATQ2)
  O-acetyl-L-serine + hydrogen sulfide = L-cysteine + acetate [RHEA:14829]
